DNA replication in Lasallia pustulata

Class: Genetic information processing. Proteins placed by automatic annotation (unreviewed entries).

Member: ribonucleoside-diphosphate reductase (EC 1.17.4.1). Genes: A0A1W5DB67
  a 2'-deoxyribonucleoside 5'-diphosphate + [thioredoxin]-disulfide + H2O = a ribonucleoside 5'-diphosphate + [thioredoxin]-dithiol [RHEA:23252]
